KBase model GCF_000018365.1: Cysteine and methionine metabolism
Organism: Thermococcus onnurineus NA1
9 reactions and 8 genes.
The model file names no subsystems; reactions are grouped by the subsystem or pathway that their identifiers have in BiGG, VMH, KEGG or MetaCyc, so a group may be only a fragment of its pathway.

- H2S + O-Acetyl-L-serine → Acetate + L-Cysteine in the cytosol. O3-acetyl-L-serine:hydrogen-sulfide 2-amino-2-carboxyethyltransferase (EC 2.5.1.47, 2.5.1.65), encoded by TON_RS05120. KEGG R00897.
- H2O + S-Adenosyl-homocysteine ⇌ Homocysteine + Adenosine in the cytosol. S-Adenosyl-L-homocysteine hydrolase (EC 3.3.1.1), encoded by TON_RS06140. KEGG R00192.
- NH3 + Pyruvate + H+ + H2S → H2O + L-Cysteine in the cytosol. L-Cysteine hydrogen-sulfide-lyase (deaminating; pyruvate-forming) (EC 4.1.99.1, 4.4.1.1, 4.4.1.28), no gene assigned. KEGG R00782.
- NH3 + 2-Oxobutyrate + MTTL → H2O + L-Methionine in the cytosol. L-methionine methanethiol-lyase (deaminating;2-oxobutanoate-forming) (EC 4.4.1.11), no gene assigned. KEGG R00654.
- H2O + ATP + L-Methionine → Phosphate + PPi + S-Adenosyl-L-methionine + H+ in the cytosol. ATP:L-methionine S-adenosyltransferase (EC 2.5.1.6), encoded by TON_RS02900. KEGG R00177.
- S-Adenosyl-L-methionine + H+ → CO2 + S-Adenosylmethioninamine in the cytosol. S-adenosyl-L-methionine carboxy-lyase [(5-deoxy-5-adenosyl)(3-aminopropyl)methylsulfonium-forming] (EC 4.1.1.50), encoded by speD [TON_RS08880]. KEGG R00178.
- Putrescine + S-Adenosylmethioninamine → H+ + 5-Methylthioadenosine + Spermidine in the cytosol. S-Adenosylmethioninamine:putrescine 3-aminopropyltransferase (EC 2.5.1.16), encoded by speE [TON_RS06685]. KEGG R01920.
- Phosphate + 5-Methylthioadenosine ⇌ Adenine + methylthioribose-1-phosphate in the cytosol. S-methyl-5'-thioadenosine:phosphate S-methyl-5-thio-alpha-D-ribosyl-transferase (EC 2.4.2.28), encoded by TON_RS08425 and mtnP [TON_RS00665]. KEGG R01402.
- methylthioribose-1-phosphate ⇌ methylthioribulose-1-phosphate in the cytosol. 5-Methylthio-5-deoxy-D-ribose-1-phosphate ketol-isomerase (EC 5.3.1.23), encoded by mtnA [TON_RS04770]. KEGG R04420.

Genes: TON_RS05120, mtnA, TON_RS08425, mtnP, TON_RS02900, speE, TON_RS06140, speD